Minicystis-rosea (paromita98/RECONSTRUCTION-OF-GENOME-SCALE-METABOLIC-MODEL): 2,4,6-trichlorophenol degradation
Organism: Minicystis rosea
3 reactions and 7 genes.

1. 3-oxoadipate:NAD+ oxidoreductase (rxn02141_c0), EC 1.3.1.32
   H+ + NADH + Maleylacetate -> NAD + 3-Oxoadipate  (cytosol)
   Genes: NZ_CP016211_1_13020387_13018873 or NZ_CP016211_1_14442494_14441388 or NZ_CP016211_1_15299171_15297720 or NZ_CP016211_1_15517313_15515907 or NZ_CP016211_1_2927564_2926212 or NZ_CP016211_1_3965254_3966495 or NZ_CP016211_1_6728941_6727532

2. 3-oxoadipate:NADP+ oxidoreductase (rxn02142_c0), EC 1.3.1.32
   H+ + NADPH + Maleylacetate -> NADP + 3-Oxoadipate  (cytosol)
   Genes: NZ_CP016211_1_13020387_13018873 or NZ_CP016211_1_14442494_14441388 or NZ_CP016211_1_15299171_15297720 or NZ_CP016211_1_15517313_15515907 or NZ_CP016211_1_2927564_2926212 or NZ_CP016211_1_3965254_3966495 or NZ_CP016211_1_6728941_6727532

3. maleylacetate reductase (rxn16086_c0), EC 1.3.1.32
   H+ + NADH + 5-Methylmaleylacetate -> NAD + 2-Methyl-3-oxoadipate  (cytosol)
   Genes: NZ_CP016211_1_13020387_13018873 or NZ_CP016211_1_14442494_14441388 or NZ_CP016211_1_15299171_15297720 or NZ_CP016211_1_15517313_15515907 or NZ_CP016211_1_2927564_2926212 or NZ_CP016211_1_3965254_3966495 or NZ_CP016211_1_6728941_6727532

Genes: NZ_CP016211_1_13020387_13018873, NZ_CP016211_1_14442494_14441388, NZ_CP016211_1_15299171_15297720, NZ_CP016211_1_15517313_15515907, NZ_CP016211_1_2927564_2926212, NZ_CP016211_1_3965254_3966495, NZ_CP016211_1_6728941_6727532